Transport, extracellular in Bacillus thermoamylovorans 1A1 (part 2 of 2)
Subsystem of AGORA2 Bacillus thermoamylovorans 1A1, a genome-scale metabolic model of Bacillus thermoamylovorans 1A1, version 2.01. It holds 167 reactions and 154 genes.

77. Glycyl-L-proline transport via ABC system
   ATP [cytosol] + Glycylproline [extracellular space] + H2O [cytosol] => ADP [cytosol] + Glycylproline [cytosol] + H+ [cytosol] + phosphate [cytosol]
   Genes: (g.239847.CDS.3375 or g.239847.CDS.3232 or g.239847.CDS.3222 or g.239847.CDS.1998) or (g.239847.CDS.3602 or g.239847.CDS.1038) or g.239847.CDS.3070 or (g.239847.CDS.1025 or g.239847.CDS.1388 or g.239847.CDS.3170 or g.239847.CDS.3088 or g.239847.CDS.1494 or g.239847.CDS.3085)

78. Glycyl-L-tyrosine transport via ABC system
   ATP [cytosol] + Glycyl-L-tyrosine [extracellular space] + H2O [cytosol] => ADP [cytosol] + Glycyl-L-tyrosine [cytosol] + H+ [cytosol] + phosphate [cytosol]
   Genes: (g.239847.CDS.3222 or g.239847.CDS.1998 or g.239847.CDS.3375 or g.239847.CDS.3232) or (g.239847.CDS.3602 or g.239847.CDS.1038) or g.239847.CDS.3070 or (g.239847.CDS.1025 or g.239847.CDS.1388 or g.239847.CDS.3170 or g.239847.CDS.3088 or g.239847.CDS.1494 or g.239847.CDS.3085)

79. Glycine Reversible Transport via Proton Symport
   Glycine [extracellular space] + H+ [extracellular space] <=> Glycine [cytosol] + H+ [cytosol]
   Genes: g.239847.CDS.608 or g.239847.CDS.485

80. guanine transport in via proton symport
   Guanine [extracellular space] + H+ [extracellular space] => Guanine [cytosol] + H+ [cytosol]

81. H2O Transport via Diffusion
   H2O [extracellular space] <=> H2O [cytosol]

82. Heme transport via ABC system, EC 3.6.3.41
   ATP [cytosol] + H2O [cytosol] + Protoheme [extracellular space] => ADP [cytosol] + H+ [cytosol] + Protoheme [cytosol] + phosphate [cytosol]

83. hexanesulfonate transport via ABC system
   ATP [cytosol] + H2O [cytosol] + hexanesulfonate [extracellular space] => ADP [cytosol] + H+ [cytosol] + hexanesulfonate [cytosol] + phosphate [cytosol]
   Genes: g.239847.CDS.1409 and g.239847.CDS.1665 and g.239847.CDS.1497

84. Mercury (Hg+2) ABC transporter
   ATP [cytosol] + H2O [cytosol] + Hg2+ [cytosol] => ADP [cytosol] + H+ [cytosol] + Hg2+ [extracellular space] + phosphate [cytosol]
   Genes: g.239847.CDS.809 or g.239847.CDS.3447 or g.239847.CDS.259

85. Hypoxanthine transport irreversible
   Hypoxanthine [extracellular space] => Hypoxanthine [cytosol]
   Genes: g.239847.CDS.137 or g.239847.CDS.942

86. L-isoleucine transport via ABC system
   ATP [cytosol] + H2O [cytosol] + L-isoleucine [extracellular space] => ADP [cytosol] + H+ [cytosol] + L-isoleucine [cytosol] + phosphate [cytosol]
   Genes: g.239847.CDS.2451 or g.239847.CDS.2881 or g.239847.CDS.2558 or g.239847.CDS.2829 or (g.239847.CDS.2687 or g.239847.CDS.2957)

87. L-isoleucine reversible transport via proton symport
   H+ [extracellular space] + L-isoleucine [extracellular space] <=> H+ [cytosol] + L-isoleucine [cytosol]
   Genes: g.239847.CDS.1832 or g.239847.CDS.1558

88. isethionate transport via ABC system
   ATP [cytosol] + H2O [cytosol] + Isethionic acid [extracellular space] => ADP [cytosol] + H+ [cytosol] + Isethionic acid [cytosol] + phosphate [cytosol]
   Genes: g.239847.CDS.1497 and g.239847.CDS.1409 and g.239847.CDS.1665

89. L-cysteate transport via ABC system
   L-cysteate(1-) [extracellular space] + ATP [cytosol] + H2O [cytosol] => L-cysteate(1-) [cytosol] + ADP [cytosol] + H+ [cytosol] + phosphate [cytosol]
   Genes: g.239847.CDS.1497 and g.239847.CDS.1409 and g.239847.CDS.1665

90. L-leucine transport via ABC system
   ATP [cytosol] + H2O [cytosol] + L-leucine [extracellular space] => ADP [cytosol] + H+ [cytosol] + L-leucine [cytosol] + phosphate [cytosol]
   Genes: g.239847.CDS.2451 or g.239847.CDS.2881 or g.239847.CDS.2558 or g.239847.CDS.2829 or (g.239847.CDS.2687 or g.239847.CDS.2957)

91. L-leucine reversible transport via proton symport
   H+ [extracellular space] + L-leucine [extracellular space] <=> H+ [cytosol] + L-leucine [cytosol]
   Genes: g.239847.CDS.1832 or g.239847.CDS.1558

92. L-lysine transport out via proton antiport reversible
   H+ [extracellular space] + L-lysine [cytosol] <=> H+ [cytosol] + L-lysine [extracellular space]
   Genes: g.239847.CDS.2637

93. L-lyxose transport via ABC system
   ATP [cytosol] + H2O [cytosol] + L-Lyxose [extracellular space] => ADP [cytosol] + H+ [cytosol] + L-Lyxose [cytosol] + phosphate [cytosol]

94. maltohexaose transport via ABC system
   ATP [cytosol] + H2O [cytosol] + Maltohexaose [extracellular space] => ADP [cytosol] + H+ [cytosol] + Maltohexaose [cytosol] + phosphate [cytosol]
   Genes: (g.239847.CDS.730 or g.239847.CDS.902) or (g.239847.CDS.527 or g.239847.CDS.918) or (g.239847.CDS.712 or g.239847.CDS.146)

95. Maltotriose transport via ABC system, EC 3.6.3
   ATP [cytosol] + H2O [cytosol] + maltotriose [extracellular space] => ADP [cytosol] + H+ [cytosol] + maltotriose [cytosol] + phosphate [cytosol]
   Genes: unknown gene and (g.239847.CDS.146 or g.239847.CDS.712) and (g.239847.CDS.730 or g.239847.CDS.902) and (g.239847.CDS.527 or g.239847.CDS.918)

96. maltose transport via ABC system, EC 3.6.3.19
   ATP [cytosol] + H2O [cytosol] + Maltose [extracellular space] => ADP [cytosol] + H+ [cytosol] + Maltose [cytosol] + phosphate [cytosol]
   Genes: (unknown gene and (g.239847.CDS.3281 or g.239847.CDS.3140) and (g.239847.CDS.3599 or g.239847.CDS.3654)) or g.239847.CDS.321 or ((g.239847.CDS.918 or g.239847.CDS.527) and (g.239847.CDS.730 or g.239847.CDS.902) and (g.239847.CDS.712 or g.239847.CDS.146))

97. maltose transport via PEP:Pyr PTS
   Maltose [extracellular space] + Phosphoenolpyruvate [cytosol] => Maltose 6-phosphate [cytosol] + Pyruvate [cytosol]
   Genes: g.239847.CDS.255 and (g.239847.CDS.383 or g.239847.CDS.1373) and g.239847.CDS.255 and g.239847.CDS.734

98. mannose transport via ABC transporter
   ATP [cytosol] + H2O [cytosol] + D-Mannose [extracellular space] => ADP [cytosol] + H+ [cytosol] + D-Mannose [cytosol] + phosphate [cytosol]

99. D-mannose transport via PEP:Pyr PTS
   D-Mannose [extracellular space] + Phosphoenolpyruvate [cytosol] => D-Mannose 6-phosphate [cytosol] + Pyruvate [cytosol]
   Genes: g.239847.CDS.2987 or ((g.239847.CDS.383 or g.239847.CDS.1373) and g.239847.CDS.2334 and g.239847.CDS.734 and g.239847.CDS.2176 and g.239847.CDS.2176)

100. L-methionyl-L-alanine transport via ABC system
   ATP [cytosol] + H2O [cytosol] + L-methionyl-L-alanine [extracellular space] => ADP [cytosol] + H+ [cytosol] + L-methionyl-L-alanine [cytosol] + phosphate [cytosol]
   Genes: (g.239847.CDS.3232 or g.239847.CDS.3375 or g.239847.CDS.1998 or g.239847.CDS.3222) or (g.239847.CDS.1038 or g.239847.CDS.3602) or g.239847.CDS.3070 or (g.239847.CDS.3170 or g.239847.CDS.1388 or g.239847.CDS.1025 or g.239847.CDS.3085 or g.239847.CDS.1494 or g.239847.CDS.3088)

101. D-methionine transport via ABC system
   ATP [cytosol] + H2O [cytosol] + D-Methionine [extracellular space] => ADP [cytosol] + H+ [cytosol] + D-Methionine [cytosol] + phosphate [cytosol]
   Genes: unknown gene and (g.239847.CDS.3419 or g.239847.CDS.2359) and (g.239847.CDS.3665 or g.239847.CDS.2037)

102. L-methionine S-oxide transport via ABC system
   ATP [cytosol] + H2O [cytosol] + L-Methionine Sulfoxide [extracellular space] => ADP [cytosol] + H+ [cytosol] + L-Methionine Sulfoxide [cytosol] + phosphate [cytosol]
   Genes: (g.239847.CDS.3419 or g.239847.CDS.2359) and (g.239847.CDS.3665 or g.239847.CDS.2037) and unknown gene

103. L-methionine R-oxide transport via ABC system
   ATP [cytosol] + H2O [cytosol] + L-methionine-R-sulfoxide [extracellular space] => ADP [cytosol] + H+ [cytosol] + L-methionine-R-sulfoxide [cytosol] + phosphate [cytosol]
   Genes: unknown gene and (g.239847.CDS.2359 or g.239847.CDS.3419) and (g.239847.CDS.3665 or g.239847.CDS.2037)

104. L-methionine transport via ABC system
   ATP [cytosol] + H2O [cytosol] + L-methionine [extracellular space] => ADP [cytosol] + H+ [cytosol] + L-methionine [cytosol] + phosphate [cytosol]
   Genes: (g.239847.CDS.3419 or g.239847.CDS.2359) and (g.239847.CDS.2037 or g.239847.CDS.3665) and unknown gene

105. Menaquinone Secretion/ Uptake (Menaquinone 8)
   Menaquinone 8 [cytosol] <=> Menaquinone 8 [extracellular space]

106. mannitol transport via PEP:Pyr PTS
   D-Mannitol [extracellular space] + Phosphoenolpyruvate [cytosol] => D-Mannitol 1-phosphate [cytosol] + Pyruvate [cytosol]
   Genes: unknown gene and (g.239847.CDS.1373 or g.239847.CDS.383) and unknown gene and g.239847.CDS.734 and unknown gene

107. manganese transport via ABC system, EC 3.6.3.35
   ATP [cytosol] + H2O [cytosol] + Mn2+ [extracellular space] => ADP [cytosol] + H+ [cytosol] + Mn2+ [cytosol] + phosphate [cytosol]
   Genes: g.239847.CDS.467 and g.239847.CDS.309 and g.239847.CDS.304 and g.239847.CDS.698

108. manganese transport in via proton symport
   H+ [extracellular space] + Mn2+ [extracellular space] => H+ [cytosol] + Mn2+ [cytosol]
   Genes: g.239847.CDS.93

109. MOPS transport via ABC system
   ATP [cytosol] + H2O [cytosol] + 3-(n-Morpholino)Propanesulfonic Acid [extracellular space] => ADP [cytosol] + H+ [cytosol] + 3-(n-Morpholino)Propanesulfonic Acid [cytosol] + phosphate [cytosol]
   Genes: g.239847.CDS.1497 and g.239847.CDS.1409 and g.239847.CDS.1665

110. methanesulfonate transport via ABC system (periplasm)
   ATP [cytosol] + H2O [cytosol] + methanesulfonate [extracellular space] => ADP [cytosol] + H+ [cytosol] + methanesulfonate [cytosol] + phosphate [cytosol]
   Genes: g.239847.CDS.1665 and g.239847.CDS.1409 and g.239847.CDS.1497

111. Nicotinic acid transport by proton symport reversible
   H+ [cytosol] + Nicotinate [cytosol] <=> H+ [extracellular space] + Nicotinate [extracellular space]

112. Sodium Proton Antiporter (H:Na Is 1:1)
   H+ [extracellular space] + Sodium [cytosol] <=> H+ [cytosol] + Sodium [extracellular space]
   Genes: (g.239847.CDS.2119 and unknown genes or (g.239847.CDS.3290 and unknown gene)

113. Transport of Ammonium ion, EC 3.2.1.18
   Ammonium [extracellular space] <=> Ammonium [cytosol]

114. nitrite transport in via proton symport, reversible
   H+ [extracellular space] + Nitrite [extracellular space] <=> H+ [cytosol] + Nitrite [cytosol]
   Genes: g.239847.CDS.1849 or g.239847.CDS.463

115. nitrate transport in via proton symport
   H+ [extracellular space] + Nitrate [extracellular space] => H+ [cytosol] + Nitrate [cytosol]
   Genes: g.239847.CDS.463 or g.239847.CDS.1849

116. O2 Transport (Diffusion)
   O2 [extracellular space] <=> O2 [cytosol]

117. Fatty Acid Transport via Diffusion
   octadecanoate (n-C18:0) [extracellular space] <=> octadecanoate (n-C18:0) [cytosol]

118. Oxalate secretion by diffusion
   oxalate(2-) [cytosol] => oxalate(2-) [extracellular space]

119. Lead (Pb+2) ABC transporter
   ATP [cytosol] + H2O [cytosol] + Lead [cytosol] => ADP [cytosol] + H+ [cytosol] + Lead [extracellular space] + phosphate [cytosol]
   Genes: g.239847.CDS.259 or g.239847.CDS.3447 or g.239847.CDS.809

120. L-phenylalanine reversible transport via proton symport
   H+ [extracellular space] + L-phenylalanine [extracellular space] <=> H+ [cytosol] + L-phenylalanine [cytosol]

121. phosphate transport via ABC system, EC 3.6.3.27
   ATP [cytosol] + H2O [cytosol] + phosphate [extracellular space] => ADP [cytosol] + H+ [cytosol] + 2 phosphate [cytosol]
   Genes: (g.239847.CDS.1377 or g.239847.CDS.1614) and (g.239847.CDS.1669 or g.239847.CDS.1886) and (g.239847.CDS.1321 or g.239847.CDS.1812) and (g.239847.CDS.1551 or g.239847.CDS.1047)

122. PIt6b irreversible
   H+ [extracellular space] + phosphate [extracellular space] => H+ [cytosol] + phosphate [cytosol]
   Genes: g.239847.CDS.766 or g.239847.CDS.971

123. PIt7ir
   3 Sodium [extracellular space] + phosphate [extracellular space] => 3 Sodium [cytosol] + phosphate [cytosol]
   Genes: g.239847.CDS.2088

124. Pantothenate sodium symporter
   Sodium [extracellular space] + (R)-Pantothenate [extracellular space] => Sodium [cytosol] + (R)-Pantothenate [cytosol]
   Genes: g.239847.CDS.917

125. Diphosphate exporter
   Diphosphate [cytosol] => Diphosphate [extracellular space]
   Genes: g.239847.CDS.971 or g.239847.CDS.766

126. 3-phenylpropionate transport via proton symport, reversible
   H+ [extracellular space] + Phenylpropanoate [extracellular space] <=> H+ [cytosol] + Phenylpropanoate [cytosol]
   Genes: g.239847.CDS.894

127. Transport of Proline via Pat4
   L-proline [extracellular space] <=> L-proline [cytosol]
   Genes: g.239847.CDS.121 or g.239847.CDS.3294

128. L-proline transport via ABC system
   ATP [cytosol] + H2O [cytosol] + L-proline [extracellular space] => ADP [cytosol] + H+ [cytosol] + phosphate [cytosol] + L-proline [cytosol]
   Genes: (g.239847.CDS.1126 or g.239847.CDS.1658) or (g.239847.CDS.460 or g.239847.CDS.1316)

129. L proline transport in via proton symport
   H+ [extracellular space] + L-proline [extracellular space] => H+ [cytosol] + L-proline [cytosol]
   Genes: g.239847.CDS.121 or g.239847.CDS.3294

130. Na+/Proline-L Symporter
   Sodium [extracellular space] + L-proline [extracellular space] => Sodium [cytosol] + L-proline [cytosol]
   Genes: g.239847.CDS.2679 or g.239847.CDS.3030

131. Putrescine-ABC transport, EC 3.6.3.31
   ATP [cytosol] + H2O [cytosol] + Putrescine [extracellular space] => ADP [cytosol] + H+ [cytosol] + phosphate [cytosol] + Putrescine [cytosol]
   Genes: g.239847.CDS.670 and unknown genes and g.239847.CDS.606 and g.239847.CDS.583 and g.239847.CDS.500

132. Pyridoxamine transport via ECF transporter
   ATP [cytosol] + H2O [cytosol] + Pyridoxamine [extracellular space] => ADP [cytosol] + H+ [cytosol] + phosphate [cytosol] + Pyridoxamine [cytosol]

133. Pyridoxine transport via ECF transporter
   ATP [cytosol] + H2O [cytosol] + Pyridoxine [extracellular space] => ADP [cytosol] + H+ [cytosol] + phosphate [cytosol] + Pyridoxine [cytosol]

134. Pyridoxal transport via ECF transporter
   ATP [cytosol] + H2O [cytosol] + Pyridoxal [extracellular space] => ADP [cytosol] + H+ [cytosol] + phosphate [cytosol] + Pyridoxal [cytosol]

135. Ubiquinone-8 uptake via ABC transporter
   ATP [cytosol] + H2O [cytosol] + Ubiquinone-8 [extracellular space] => ADP [cytosol] + H+ [cytosol] + phosphate [cytosol] + Ubiquinone-8 [cytosol]

136. riboflavin transport in via proton symport reversible
   H+ [extracellular space] + Riboflavin [extracellular space] <=> H+ [cytosol] + Riboflavin [cytosol]
   Genes: g.239847.CDS.2688

137. L-rhamnose transport via proton symport
   H+ [extracellular space] + L-Rhamnose [extracellular space] <=> H+ [cytosol] + L-Rhamnose [cytosol]

138. salicin transport via PEP:Pyr PTS
   Phosphoenolpyruvate [cytosol] + Salicin [extracellular space] => Pyruvate [cytosol] + Salicin 6-phosphate [cytosol]
   Genes: (g.239847.CDS.1373 or g.239847.CDS.383) and (g.239847.CDS.299 or g.239847.CDS.3516 or g.239847.CDS.3007) and g.239847.CDS.734 and (g.239847.CDS.299 or g.239847.CDS.3516 or g.239847.CDS.3007) and (g.239847.CDS.3007 or g.239847.CDS.3516 or g.239847.CDS.299)

139. D sorbitol transport via PEPPyr PTS
   Phosphoenolpyruvate [cytosol] + D-glucitol [extracellular space] => Pyruvate [cytosol] + D-Sorbitol 6-phosphate [cytosol]
   Genes: unknown genes and (g.239847.CDS.383 or g.239847.CDS.1373) and unknown gene and g.239847.CDS.734

140. L-serine reversible transport via proton symport
   H+ [extracellular space] + L-serine [extracellular space] <=> H+ [cytosol] + L-serine [cytosol]
   Genes: (g.239847.CDS.485 or g.239847.CDS.608) or g.239847.CDS.3034

141. Siroheme transport via ABC system
   ATP [cytosol] + H2O [cytosol] + Siroheme [extracellular space] => ADP [cytosol] + H+ [cytosol] + phosphate [cytosol] + Siroheme [cytosol]

142. sulfate transport in via proton symport
   H+ [extracellular space] + sulfate [extracellular space] <=> H+ [cytosol] + sulfate [cytosol]

143. spermidine transport via ABC system, EC 3.6.3.31
   ATP [cytosol] + H2O [cytosol] + Spermidine [extracellular space] => ADP [cytosol] + H+ [cytosol] + phosphate [cytosol] + Spermidine [cytosol]
   Genes: g.239847.CDS.670 and unknown genes and g.239847.CDS.606 and g.239847.CDS.583 and g.239847.CDS.500

144. succinate transport via proton symport
   H+ [extracellular space] + Succinate [extracellular space] <=> H+ [cytosol] + Succinate [cytosol]

145. sucrose transport via PEP:Pyr PTS, EC 2.7.1.69
   Phosphoenolpyruvate [cytosol] + Sucrose [extracellular space] => Pyruvate [cytosol] + Sucrose 6-phosphate [cytosol]
   Genes: g.239847.CDS.734 and unknown gene and (g.239847.CDS.383 or g.239847.CDS.1373) and unknown gene

146. sulfoacetate transport via ABC system
   ATP [cytosol] + H2O [cytosol] + sulfoacetate [extracellular space] => ADP [cytosol] + H+ [cytosol] + phosphate [cytosol] + sulfoacetate [cytosol]
   Genes: g.239847.CDS.1497 and g.239847.CDS.1409 and g.239847.CDS.1665

147. taurine transport via ABC system, EC 3.6.3.36
   ATP [cytosol] + H2O [cytosol] + Taurine [extracellular space] => ADP [cytosol] + H+ [cytosol] + phosphate [cytosol] + Taurine [cytosol]
   Genes: g.239847.CDS.1497 and g.239847.CDS.1665 and g.239847.CDS.1409

148. thiamine transport via ABC system
   ATP [cytosol] + H2O [cytosol] + Thiamin [extracellular space] => ADP [cytosol] + H+ [cytosol] + phosphate [cytosol] + Thiamin [cytosol]

149. trehalose transport via PEP:Pyr PTS, EC 2.7.1.69
   Phosphoenolpyruvate [cytosol] + Trehalose [extracellular space] => Pyruvate [cytosol] + alpha,alpha-Trehalose 6-phosphate [cytosol]
   Genes: g.239847.CDS.488 and (g.239847.CDS.1373 or g.239847.CDS.383) and g.239847.CDS.488 and g.239847.CDS.734

150. L-tryptophan reversible transport via proton symport
   H+ [extracellular space] + L-tryptophan [extracellular space] <=> H+ [cytosol] + L-tryptophan [cytosol]
   Genes: g.239847.CDS.1583

151. L-tyrosine reversible transport via proton symport
   H+ [extracellular space] + L-tyrosine [extracellular space] <=> H+ [cytosol] + L-tyrosine [cytosol]

152. uracil transport in via proton symport
   H+ [extracellular space] + uracil [extracellular space] => H+ [cytosol] + uracil [cytosol]
   Genes: g.239847.CDS.3041

153. L-valine transport via ABC system
   ATP [cytosol] + H2O [cytosol] + L-valine [extracellular space] => ADP [cytosol] + H+ [cytosol] + phosphate [cytosol] + L-valine [cytosol]
   Genes: g.239847.CDS.2451 or g.239847.CDS.2881 or g.239847.CDS.2558 or g.239847.CDS.2829 or (g.239847.CDS.2687 or g.239847.CDS.2957)

154. L-valine reversible transport via proton symport
   H+ [extracellular space] + L-valine [extracellular space] <=> H+ [cytosol] + L-valine [cytosol]
   Genes: g.239847.CDS.1832 or g.239847.CDS.1558

155. xanthine transport in via proton symport
   H+ [extracellular space] + Xanthine [extracellular space] => H+ [cytosol] + Xanthine [cytosol]
   Genes: g.239847.CDS.2605

156. D-xylose transport via ABC system
   ATP [cytosol] + H2O [cytosol] + aldehydo-D-xylose [extracellular space] => ADP [cytosol] + H+ [cytosol] + phosphate [cytosol] + aldehydo-D-xylose [cytosol]

157. Major Facilitator (Mfs) Tcdb:2.A.18.6.3
   L-glutamate [extracellular space] + Sodium [extracellular space] => L-glutamate [cytosol] + Sodium [cytosol]
   Genes: g.239847.CDS.3221 or g.239847.CDS.3467

158. Y+Lat2 Utilized Transport
   L-arginine [extracellular space] + Ornithine [cytosol] <=> L-arginine [cytosol] + Ornithine [extracellular space]
   Genes: g.239847.CDS.1597 or g.239847.CDS.1122

159. Major Facilitator(MFS) TCDB:2.A.1.14.6
   Chloride [extracellular space] <=> Chloride [cytosol]

160. Copper transport via ABC system, EC 3.6.3.4
   ATP [cytosol] + Cu2+ [extracellular space] + H2O [cytosol] => ADP [cytosol] + Cu2+ [cytosol] + H+ [cytosol] + phosphate [cytosol]
   Genes: g.239847.CDS.3447 or g.239847.CDS.809 or g.239847.CDS.259

161. Copper export via ATPase, EC 3.6.3, 3.6.3.4
   ATP [cytosol] + Cu2+ [cytosol] + H2O [cytosol] => ADP [cytosol] + Cu2+ [extracellular space] + H+ [cytosol] + phosphate [cytosol]
   Genes: g.239847.CDS.3447 or g.239847.CDS.809 or g.239847.CDS.259

162. magnesium transport via ABC system, EC 3.6.3.2
   ATP [cytosol] + H2O [cytosol] + magnesium [extracellular space] => ADP [cytosol] + H+ [cytosol] + magnesium [cytosol] + phosphate [cytosol]

163. magnesium transport in/out via permease (no H+)
   magnesium [cytosol] <=> magnesium [extracellular space]
   Genes: g.239847.CDS.3610 or g.239847.CDS.353

164. propionate transport in via proton symport irreversible
   H+ [extracellular space] + Propionate [extracellular space] => H+ [cytosol] + Propionate [cytosol]

165. Propionate transport via proton symport reversible
   H+ [cytosol] + Propionate [cytosol] <=> H+ [extracellular space] + Propionate [extracellular space]

166. D-ribose transport out via ABC system
   ATP [cytosol] + H2O [cytosol] + D-ribose [cytosol] => ADP [cytosol] + H+ [cytosol] + phosphate [cytosol] + D-ribose [extracellular space]
   Genes: g.239847.CDS.933 and unknown genes

167. D-ribose transport via ABC system, EC 3.6.3.17
   ATP [cytosol] + H2O [cytosol] + D-ribose [extracellular space] => ADP [cytosol] + H+ [cytosol] + phosphate [cytosol] + D-ribose [cytosol]
   Genes: g.239847.CDS.933 and unknown genes